Beta-alanine metabolism in Flavobacterium frigidarium
Subsystem of Flavobacterium_frigidarium_S26_bc22_testmultiplegenomes (TheMEMOLab/SalmonMicrobialGenomeAtlas_SMGA), a genome-scale metabolic model of Flavobacterium frigidarium. It holds 4 reactions and 3 genes.

1. Aminobutyraldehyde Dehydrogenase (ABUTD), EC 1.2.1.-, 1.2.1.19, 1.2.1.3
   4-Aminobutanal + H2O + NAD+ => 4-Aminobutanoate + 2 H+ + NADH  (cytosol)
   Genes: Flavobacterium_frigidarium_S26_bc22__testmultiplegenomes.RAST.CDS.1950 or Flavobacterium_frigidarium_S26_bc22__testmultiplegenomes.RAST.CDS.538

2. 4-Aminobutyraldehyde:nad[c]+ oxidoreductase (ABUTR)
   4-Aminobutanal + H2O + NADP+ <=> 4-Aminobutanoate + 2 H+ + NADPH  (cytosol)
   Genes: Flavobacterium_frigidarium_S26_bc22__testmultiplegenomes.RAST.CDS.538 or Flavobacterium_frigidarium_S26_bc22__testmultiplegenomes.RAST.CDS.1950

3. Aspartate 1-Decarboxylase (ASP1DC), EC 4.1.1.11, 4.1.1.15
   L-aspartate + H+ => beta-alanine + CO2  (cytosol)
   Genes: Flavobacterium_frigidarium_S26_bc22__testmultiplegenomes.RAST.CDS.1544

4. Beta-Aminopropion Aldehyde:NAD+ Oxidoreductase (BAMPPALDOX)
   beta-Aminopropion aldehyde + H2O + NAD+ => beta-alanine + 2 H+ + NADH  (cytosol)
   Genes: Flavobacterium_frigidarium_S26_bc22__testmultiplegenomes.RAST.CDS.1950 or Flavobacterium_frigidarium_S26_bc22__testmultiplegenomes.RAST.CDS.538